2-O-alpha-Mannosyl-D-glycerate Degradation (SMP0487105, PW510430)

Organism: Bacteroides sp. D22
Category: Metabolite Pathway / Metabolic
Propagated by homology from SMP0002108

Description:
2-O-α-Mannosyl-D-glycerate (MG; also named as Alpha-Mannosylglycerate) is an organic compound that will affect the osmosis in hyperthermophilic archaea and bacteria. In E.coli, 2-O-α-mannosyl-D-glycerate PTS permease (mngA) import MG into cell, and then phosphorylate MG to 2-O-(6-phospho-α-mannosyl)-D-glycerate by phosphocarrier protein HPr. 2-O-(6-phospho-α-mannosyl)-D-glycerate is converted to glyceric acid as well as mannose 6-phosphate by alpha-mannosidase mngB. Finally, glyceric acid is catalyzed to 2-Phospho-D-glyceric acid with ATP as energy source by Glycerate kinase 2. E.coli can't use MG as osmotic stress protection, but it can use MG as a carbon source.

Genes in the diagram:
HMPREF0106_00784, HMPREF0106_00551, HMPREF0106_03193, HMPREF0106_00196

Compounds and other labels in the diagram:
2(α-D-Mannosyl)-D-glycerate; 2-O-(6-Phospho-α-mannosyl)-D-glycerate; 2-Phospho-D-glyceric acid; Adenosine diphosphate; Adenosine triphosphate; Gluconeogenesis; Glyceric acid; Hydrogen Ion; L-Malic acid; Mannose 6-phosphate; Water